Xylene degradation - Acinetobacter portensis
KEGG pathway apot00622
Organism: Acinetobacter portensis (Prokaryotes > Bacteria > other Gammaproteobacteria > Acinetobacter)
Derived from the reference map by orthology, which does not show that the pathway is active here.
Class: Metabolism > Xenobiotics biodegradation and metabolism

## Reactions
* 2-Hydroxy-2,4-pentadienoate => 4-Hydroxy-2-oxopentanoate. 2-Hydroxy-2,4-pentadienoate + H2O <=> 4-Hydroxy-2-oxopentanoate (R02601, EC 4.2.1.80). Catalysed by 2-keto-4-pentenoate hydratase: MZO21_10850.
* 4-Hydroxy-2-oxopentanoate => Pyruvate + Acetaldehyde. Acetaldehyde + Pyruvate <=> 4-Hydroxy-2-oxopentanoate (R00750, EC 4.1.3.39). Catalysed by 4-hydroxy-2-oxovalerate/4-hydroxy-2-oxohexanoate aldolase: dmpG (MZO21_10840).
* Acetaldehyde <=> Acetyl-CoA. Acetaldehyde + CoA + NAD+ <=> Acetyl-CoA + NADH + H+ (R00228, EC 1.2.1.10). Catalysed by acetaldehyde/propanal dehydrogenase: MZO21_10845.
* 2-Hydroxy-5-methyl-cis,cis-muconic semialdehyde => 2-Hydroxy-cis-hex-2,4-dienoate. 2-Hydroxy-5-methyl-cis,cis-muconic semialdehyde + H2O <=> Formate + 2-Hydroxy-cis-hex-2,4-dienoate (R05865, EC 3.7.1.9). Catalysed by 2-hydroxymuconate-semialdehyde hydrolase: MZO21_10830.
* 4-Hydroxy-2-oxohexanoic acid => Pyruvate + Propanal. Propanal + Pyruvate <=> 4-Hydroxy-2-oxohexanoic acid (R05298, EC 4.1.3.43). Catalysed by 4-hydroxy-2-oxovalerate/4-hydroxy-2-oxohexanoate aldolase: dmpG.
* Propanal <=> Propanoyl-CoA. Propanal + NAD+ + CoA <=> Propanoyl-CoA + NADH + H+ (R09097, EC 1.2.1.87). Catalysed by acetaldehyde/propanal dehydrogenase: MZO21_10845.
